Protein modification > phosphorylation > TKL protein kinase superfamily > LRR-VIII protein kinase families
Avicennia marina, MapMan bin assignment (PLAZA 5.0)

Identifier: 18.4.1.8
Parent bin: Protein modification > phosphorylation > TKL protein kinase superfamily
Child terms with annotated genes: Protein modification > phosphorylation > TKL protein kinase superfamily > LRR-VIII protein kinase families > protein kinase (LRR-VIII-1) (10); Protein modification > phosphorylation > TKL protein kinase superfamily > LRR-VIII protein kinase families > protein kinase (LRR-VIII-2) (12)

Protein modification > phosphorylation > TKL protein kinase superfamily > LRR-VIII protein kinase families > protein kinase (LRR-VIII-1) (10):
- MSTRG.345
- MSTRG.8184
- MSTRG.16450
- MSTRG.12718
- MSTRG.20344
- MSTRG.16451
- MSTRG.17930
- MSTRG.17924
- MSTRG.5182
- MSTRG.16452

Protein modification > phosphorylation > TKL protein kinase superfamily > LRR-VIII protein kinase families > protein kinase (LRR-VIII-2) (12):
- MSTRG.14246
- MSTRG.14553
- MSTRG.14554
- MSTRG.14556
- MSTRG.14746
- MSTRG.14981
- MSTRG.15062
- MSTRG.16180
- MSTRG.16184
- MSTRG.21961
- MSTRG.7441
- MSTRG.7442
